Pathway: Selenocompound metabolism - Trematomus bernacchii (emerald rockcod)
KEGG pathway tben00450
Organism: Trematomus bernacchii (emerald rockcod) (Eukaryotes > Animals > Fishes > other Teleostei)
Projected from a reference pathway through KEGG orthologs, so not all of it need apply to this organism.
Class: Metabolism > Metabolism of other amino acids

[Reactions]
- L-Selenocysteine => L-Alanine + Hydrogen selenide. L-Selenocysteine + Reduced acceptor <=> Hydrogen selenide + L-Alanine + Acceptor (R03599, EC 4.4.1.16). Catalysed by selenocysteine lyase: scly (117491078).
- Hydrogen selenide => Selenophosphoric acid. ATP + Hydrogen selenide + H2O <=> AMP + Selenophosphoric acid + Orthophosphate (R03595, EC 2.7.9.3). Catalysed by selenide, water dikinase: sephs3 (117491115), sephs1 (117491615).
- O-Phosphoseryl-tRNA(Sec) + Selenophosphoric acid => L-Selenocysteinyl-tRNA(Sec). O-Phosphoseryl-tRNA(Sec) + Selenophosphoric acid + H2O <=> L-Selenocysteinyl-tRNA(Sec) + 2 Orthophosphate (R08224, EC 2.9.1.2). Catalysed by O-phospho-L-seryl-tRNASec:L-selenocysteinyl-tRNA synthase: 117487830, sepsecs (117487934).
- Selenate => Adenylyl selenate. ATP + Selenate <=> Diphosphate + Adenylyl selenate (R04929, EC 2.7.7.4). Catalysed by 3'-phosphoadenosine 5'-phosphosulfate synthase: papss1 (117481693), 117499933.
- Se-Methyl-L-selenocysteine => Methaneselenol. Se-Methyl-L-selenocysteine + H2O <=> Pyruvate + Ammonia + Methaneselenol (R09366, EC 4.4.1.1, 4.4.1.13). Catalysed by kynurenine---oxoglutarate transaminase / cysteine-S-conjugate beta-lyase / glutamine---phenylpyruvate transaminase: kyat1 (117476427), 117491025; cystathionine gamma-lyase: cth (117495763).
- Se-Methyl-L-selenocysteine => Methylselenopyruvate. Se-Methyl-L-selenocysteine + 4-Methylthio-2-oxobutanoic acid <=> Methylselenopyruvate + L-Methionine (R09373, EC 2.6.1.-). Catalysed by kynurenine---oxoglutarate transaminase / cysteine-S-conjugate beta-lyase / glutamine---phenylpyruvate transaminase: kyat1, 117491025.
- L-Selenocystathionine => Selenohomocysteine. L-Selenocystathionine + H2O <=> Selenohomocysteine + Ammonia + Pyruvate (R04941, EC 4.4.1.13). Catalysed by kynurenine---oxoglutarate transaminase / cysteine-S-conjugate beta-lyase / glutamine---phenylpyruvate transaminase: kyat1, 117491025.
- Selenohomocysteine => L-Selenomethionine. Selenohomocysteine + 5-Methyltetrahydropteroyltri-L-glutamate <=> L-Selenomethionine + Tetrahydropteroyltri-L-glutamate (R09365, EC 2.1.1.13). Catalysed by 5-methyltetrahydrofolate--homocysteine methyltransferase: mtr (117474127).
- L-Selenomethionine => Methaneselenol. L-Selenomethionine + H2O <=> Methaneselenol + Ammonia + 2-Oxobutanoate (R04770, EC 4.4.1.1). Catalysed by cystathionine gamma-lyase: cth.
- L-Selenomethionine => Selenomethionyl-tRNA(Met). ATP + L-Selenomethionine + tRNA(Met) <=> AMP + Diphosphate + Selenomethionyl-tRNA(Met) (R04773, EC 6.1.1.10). Catalysed by methionyl-tRNA synthetase: mars2 (117488731), mars1 (117489479).
- Selenite => Hydrogen selenide. Hydrogen selenide + 3 NADP+ + 3 H2O <=> Selenite + 3 NADPH + 5 H+ (R03596, EC 1.8.1.9). Catalysed by thioredoxin reductase (NADPH): 117475464, 117483049, txnrd2.2 (117496772).
- L-Seryl-tRNA(Sec) => O-Phosphoseryl-tRNA(Sec). L-Seryl-tRNA(Sec) + ATP <=> O-Phosphoseryl-tRNA(Sec) + ADP (R08223, EC 2.7.1.164). Catalysed by O-phosphoseryl-tRNA(Sec) kinase: pstk (117473635).
- Methylselenic acid => Methaneselenol. 2 NADPH + 2 H+ + Methylselenic acid <=> 2 NADP+ + 2 H2O + Methaneselenol (R09372, EC 1.8.1.9). Catalysed by thioredoxin reductase (NADPH): 117475464, 117483049, txnrd2.2.
